# Atp2a3
Organism: Mus musculus (translated from human by orthology)
Identifier: Q64518
Protein name: Sarcoplasmic/endoplasmic reticulum calcium ATPase 3

Regulation collected from pathway and interaction resources:
1. Signalling regulators without a cited paper, each inhibits Atp2a3: Eln [KEGG-MEDICUS]; Pln [KEGG-MEDICUS, Wang]
2. Ets1 (Protein C-ets-1) induces transcription of Atp2a3 [DoRothEA-A, ExTRI, GOA, NTNU.Curated, PAZAR, RegNetwork, SIGNOR, TRED, DoRothEA confidence A; PMID 12119294]
3. Sp1 induces transcription of Atp2a3 [TRRUST, DoRothEA confidence D; PMID 22851172]
4. Sp3 (Transcription factor Sp3) induces transcription of Atp2a3 [ExTRI, NTNU.Curated; PMID 16109482]
5. Binding partners, no direction known: Cftr [HINT, SPIKE; PMID 17110338, 26618866, 17145710]; Nck1 [DOMINO, SPIKE; PMID 17474147]